Purine nucleoside salvage in Nitrosospira lacus

Class: Purine metabolism. Proteins placed by automatic annotation (unreviewed entries).

Member: purine-nucleoside phosphorylase (EC 2.4.2.1). Genes: EBAPG3_005380 (A0A1W6SN70)
  a purine D-ribonucleoside + phosphate = a purine nucleobase + alpha-D-ribose 1-phosphate [RHEA:19805]
